Phosphatidylglycerol biosynthesis in Jeotgalibaca arthritidis

Class: Phospholipid metabolism. Proteins placed by automatic annotation (unreviewed entries).

Sub-pathway: phosphatidylglycerol from CDP-diacylglycerol
Step 1 of 2: CDP-diacylglycerol--glycerol-3-phosphate 1-phosphatidyltransferase (EC 2.7.8.5). Genes: G7057_03240 (A0A6G7K8L9), pgsA (G7057_10285, A0A6G7KC05)
  a CDP-1,2-diacyl-sn-glycerol + sn-glycerol 3-phosphate = a 1,2-diacyl-sn-glycero-3-phospho-(1'-sn-glycero-3'-phosphate) + CMP + H(+) [RHEA:12593]
